# Fluorobenzoate degradation - Cronobacter condimenti
KEGG pathway ccon00364
Organism: Cronobacter condimenti (Prokaryotes > Bacteria > Enterobacteria > Cronobacter)
The steps and any description are KEGG's general ones. This genome's genes are matched to them by orthology.
Class: Metabolism > Xenobiotics biodegradation and metabolism

## Reactions
- 5-Fluoromuconolactone => 2-Maleylacetate. 5-Fluoromuconolactone + H2O <=> 2-Maleylacetate + Hydrofluoric acid (R08120, EC 3.1.1.45). Catalysed by carboxymethylenebutenolidase: AFK62_01485.
- 4-Fluoromuconolactone => 2-Maleylacetate. 4-Fluoromuconolactone + H2O <=> 2-Maleylacetate + Hydrofluoric acid (R08121, EC 3.1.1.45). Catalysed by carboxymethylenebutenolidase: AFK62_01485.
